EMBL GEMs Rhodococcus triatomae BKS 15 14: Fatty Acid Metabolism
Organism: Rhodococcus triatomae BKS 15 14
12 reactions and 8 genes.
The model file names no subsystems; reactions are grouped by the subsystem or pathway that their identifiers have in BiGG, VMH, KEGG or MetaCyc, so a group may be only a fragment of its pathway.

- H+ + NADPH + O2 + Palmitoyl-CoA (n-C16:0CoA) -> 2 H2O + Hexadecenoyl-CoA (n-C16:1CoA) + NADP+ in the cytosol. Palmitoyl CoA desaturase  n C160CoA   n C161CoA (EC 1.14.19.1), encoded by WP_007537944.1.
- H+ + NADPH + O2 + Stearoyl-CoA (n-C18:0CoA) -> 2 H2O + NADP+ + Octadecenoyl-CoA (n-C18:1CoA) in the cytosol. Stearoyl CoA desaturase  n C180CoA   n C181CoA (EC 1.14.19.1), encoded by WP_007529529.1.
- ATP + 9 CoA + 7 FAD + 8 H2O + 8 NAD+ + Octadecenoate (n-C18:1) -> 9 Acetyl-CoA + AMP + 7 FADH2 + 8 H+ + 8 NADH + Diphosphate in the cytosol. FAO10, encoded by WP_007528608.1 and WP_007534414.1 and WP_007535438.1 and WP_043809055.1.
- ATP + 8 CoA + 6 FAD + 7 H2O + Hexadecenoate (n-C16:1) + 7 NAD+ -> 8 Acetyl-CoA + AMP + 6 FADH2 + 7 H+ + 7 NADH + Diphosphate in the cytosol. FAO11, encoded by WP_007528608.1 and WP_007534414.1 and WP_007535438.1 and WP_043809055.1.
- Dodecanoate (n-C12:0) + 3 H+ + Malonyl-CoA + 2 NADPH -> CO2 + CoA + H2O + 2 NADP+ + Tetradecanoate (n-C14:0) in the cytosol. Fatty acid synthase  n C140 (EC 2.3.1.85), encoded by WP_007533798.1.
- ATP + 7 CoA + 6 FAD + 6 H2O + 6 NAD+ + Tetradecanoate (n-C14:0) -> 7 Acetyl-CoA + AMP + 6 FADH2 + 6 H+ + 6 NADH + Diphosphate in the cytosol. Fatty acid oxidation (tetradecanoate), encoded by WP_007528608.1 and WP_007534414.1 and WP_007535438.1 and WP_043809055.1.
- H2O + Phosphatidyl 1D myo inositol -> 1,2-Diacyl-sn-glycerol (dihexadecanoyl, n-C16:0) + H+ + 1D-myo-Inositol 1-phosphate in the cytosol. PLCD, encoded by WP_043807470.1.
- H2O + Phosphatidylethanolamine (dihexadecanoyl, n-C16:0) -> 2-Acyl-sn-glycero-3-phosphoethanolamine (n-C16:0) + H+ + Hexadecanoate (n-C16:0) in the cytosol. PLIPA1E160 (EC 3.1.1.32), no gene assigned.
- ATP + 8 CoA + 7 FAD + 7 H2O + Hexadecanoate (n-C16:0) + 7 NAD+ -> 8 Acetyl-CoA + AMP + 7 FADH2 + 7 H+ + 7 NADH + Diphosphate in the cytosol. Fatty acid oxidation (n-C16:0), encoded by WP_007528608.1 and WP_007534414.1 and WP_007535438.1 and WP_043809055.1.
- H2O + Phosphatidylethanolamine (dioctadecanoyl, n-C18:0) -> 2-Acyl-sn-glycero-3-phosphoethanolamine (n-C18:0) + H+ + Octadecanoate (n-C18:0) in the cytosol. PLIPA1E180 (EC 3.1.1.32), no gene assigned.
- ATP + 9 CoA + 8 FAD + 8 H2O + 8 NAD+ + Octadecanoate (n-C18:0) -> 9 Acetyl-CoA + AMP + 8 FADH2 + 8 H+ + 8 NADH + Diphosphate in the cytosol. Fatty acid oxidation (octadecanoate), encoded by WP_007528608.1 and WP_007534414.1 and WP_007535438.1 and WP_043809055.1.
- 3 H+ + Malonyl-CoA + 2 NADPH + Octadecanoate (n-C18:0) -> CO2 + CoA + H2O + 2 NADP+ + Arachidic acid in the cytosol. FAS200, no gene assigned.

Genes: WP_007537944.1, WP_007529529.1, WP_007528608.1, WP_007534414.1, WP_007535438.1, WP_043809055.1, WP_007533798.1, WP_043807470.1